Organism: Acinetobacter bereziniae LMG 1003 = CIP 70.12. Proteins placed by automatic annotation (unreviewed entries).

Sub-pathway: precorrin-2 from uroporphyrinogen III
Step 1 of 1: uroporphyrinogen-III C-methyltransferase (EC 2.1.1.107); sirohydrochlorin ferrochelatase (EC 4.99.1.4); precorrin-2 dehydrogenase (EC 1.3.1.76). Genes: cysG (F938_01527, N9EWV8)
  uroporphyrinogen III + 2 S-adenosyl-L-methionine = precorrin-2 + 2 S-adenosyl-L-homocysteine + H(+) [RHEA:32459]
  siroheme + 2 H(+) = sirohydrochlorin + Fe(2+) [RHEA:24360]
  precorrin-2 + NAD(+) = sirohydrochlorin + NADH + 2 H(+) [RHEA:15613]

Pathway: siroheme biosynthesis (porphyrin-containing compound metabolism) in Acinetobacter bereziniae LMG 1003 = CIP 70.12.
